transport > misc;metal handling
Chlamydomonas reinhardtii, MapMan bin assignment (MapMan 3, JGI v5.5)

Parent bin: transport
Child terms with annotated genes: transport > misc;metal handling > acquisition (2)

transport > misc;metal handling > acquisition (2):
CHLRE_04g213000v5 CHLRE_04g213150v5
